Organism: Oropetium thomaeum
Source: MapMan bin assignment (PLAZA 5.0)

Genes assigned to this bin (1):
- Ot_Chr4_g07410

MapMan bin: RNA processing > RNA 3'-end processing > mRNA polyadenylation > Cleavage and Polyadenylation Specificity Factor (CPSF) complex > component Fip1
Identifier: 16.3.1.2.6
Parent bin: RNA processing > RNA 3'-end processing > mRNA polyadenylation > Cleavage and Polyadenylation Specificity Factor (CPSF) complex
